(R)-pantothenate biosynthesis in Botryotinia narcissicola

Class: Cofactor biosynthesis. Proteins placed by automatic annotation (unreviewed entries).

Sub-pathway: (R)-pantoate from 3-methyl-2-oxobutanoate
Step 1 of 2: 3-methyl-2-oxobutanoate hydroxymethyltransferase (EC 2.1.2.11). Genes: BOTNAR_1526g00020 (A0A4Z1HF74)
  (6R)-5,10-methylene-5,6,7,8-tetrahydrofolate + 3-methyl-2-oxobutanoate + H2O = 2-dehydropantoate + (6S)-5,6,7,8-tetrahydrofolate [RHEA:11824]

Sub-pathway: (R)-pantothenate from (R)-pantoate and beta-alanine
Step 1 of 1: pantoate--beta-alanine ligase (AMP-forming) (EC 6.3.2.1). Genes: BOTNAR_0023g00030 (A0A4Z1J481)
  (R)-pantoate + beta-alanine + ATP = (R)-pantothenate + AMP + diphosphate + H(+) [RHEA:10912]
